Murein Biosynthesis in Pseudonocardia thermophila DSM 43832
Subsystem of EMBL GEMs Pseudonocardia thermophila DSM 43832, a genome-scale metabolic model of Pseudonocardia thermophila DSM 43832. It holds 7 reactions and 4 genes.
The model file names no subsystems; reactions are grouped by the subsystem or pathway that their identifiers have in BiGG, VMH, KEGG or MetaCyc, so a group may be only a fragment of its pathway.

reaction | equation | compartment | EC | gene rule | PMID
Murein L,D-carboxypeptidase (murein4p4p) (periplasm) | H2O + Two linked disacharide tetrapeptide murein units (uncrosslinked, middle of chain) → D-Alanine + Two linked disacharide tetrapeptide and tripeptide murein units (uncrosslinked, middle of chain) | periplasm | 3.4.17.13 | - | -
Murein L,D-carboxypeptidase (murein4p3p) (periplasm) | H2O + Two linked disacharide tetrapeptide and tripeptide murein units (uncrosslinked, middle of chain) → D-Alanine + Two linked disacharide tripeptide murein units (uncrosslinked, middle of chain) | periplasm | 3.4.17.13 | - | -
Murein polymerizing transglycosylase | 2 Undecaprenyl-diphospho-N-acetylmuramoyl-(N-acetylglucosamine)-L-ala-D-glu-meso-2,6-diaminopimeloyl-D-ala-D-ala [cytosol] → 2 H+ [cytosol] + 2 Undecaprenyl diphosphate [cytosol] + Two linked disacharide pentapeptide murein units (uncrosslinked, middle of chain) [periplasm] | several | - | WP_073457960.1 or WP_084755779.1 | -
Murein crosslinking transpeptidase 1A:(A2pm->D-ala) (periplasm) | Two linked disacharide pentapeptide murein units (uncrosslinked, middle of chain) → D-Alanine + Two disacharide linked murein units, pentapeptide crosslinked tetrapeptide (A2pm->D-ala) (middle of chain) | periplasm | - | WP_084754341.1 | -
Murein D,D-carboxypeptidase (murein5px4p) (periplasm) | H2O + Two disacharide linked murein units, pentapeptide crosslinked tetrapeptide (A2pm->D-ala) (middle of chain) → D-Alanine + Two disacharide linked murein units, tetrapeptide corsslinked tetrapeptide (A2pm->D-ala) (middle of chain) | periplasm | 3.4.16.4 | WP_084755023.1 | -
Murein crosslinking transpeptidase 1B:(A2pm->A2pm) (periplasm) | Two linked disacharide pentapeptide murein units (uncrosslinked, middle of chain) → D-Alanyl-D-alanine + Two disacharide linked murein units, pentapeptide corsslinked tripeptide (A2pm->A2pm) (middle of chain) | periplasm | - | WP_084754341.1 | -
Murein L,D-carboxypeptidase (murein5px3p) (periplasm) | H2O + Two disacharide linked murein units, pentapeptide corsslinked tripeptide (A2pm->A2pm) (middle of chain) → D-Alanyl-D-alanine + Two disacharide linked murein units, tripeptide crosslinked tripeptide (A2pm->A2pm) (middle of chain) | periplasm | 3.4.17.13 | - | -

Genes: WP_084754341.1, WP_084755023.1, WP_073457960.1, WP_084755779.1